A KEGG organism pathway
Organism: Nitrosopumilus oxyclinae (Prokaryotes > Archaea > Nitrososphaerota > Nitrosopumilus)
Derived from the reference map by orthology, which does not show that the pathway is active here.

## Reaction sequence 1 (genes listed for only part of it)
(1) Tetrahydrofolate <=> 5,10-Methylenetetrahydrofolate. 5,10-Methylenetetrahydrofolate + Glycine + H2O <=> Tetrahydrofolate + L-Serine (R00945, EC 2.1.2.1). Catalysed by glycine hydroxymethyltransferase: C5F49_09170.
(2) 5,10-Methylenetetrahydrofolate <=> 5,10-Methenyltetrahydrofolate. 5,10-Methylenetetrahydrofolate + NADP+ <=> 5,10-Methenyltetrahydrofolate + NADPH (R01220, EC 1.5.1.5). Catalysed by methylenetetrahydrofolate dehydrogenase (NADP+) / methenyltetrahydrofolate cyclohydrolase: C5F49_06340.
(3) 5,10-Methenyltetrahydrofolate <=> 10-Formyltetrahydrofolate. 5,10-Methenyltetrahydrofolate + H2O <=> 10-Formyltetrahydrofolate + H+ (R01655, EC 3.5.4.9). Catalysed by methylenetetrahydrofolate dehydrogenase (NADP+) / methenyltetrahydrofolate cyclohydrolase: C5F49_06340.
(4) 10-Formyltetrahydrofolate <=> Tetrahydrofolate. Reaction R00943. No gene is listed for this step.

## Reaction sequence 2 (genes listed for only part of it)
(1) L-Methionine => S-Adenosyl-L-methionine. Orthophosphate + Diphosphate + S-Adenosyl-L-methionine <=> ATP + L-Methionine + H2O (R00177, EC 2.5.1.6). Catalysed by S-adenosylmethionine synthetase: C5F49_00510.
(2) S-Adenosyl-L-methionine => S-Adenosyl-L-homocysteine. Reaction R04858. No gene is listed for this step.
(3) S-Adenosyl-L-homocysteine => L-Homocysteine. S-Adenosyl-L-homocysteine + H2O <=> Adenosine + L-Homocysteine (R00192, EC 3.13.2.1). Catalysed by adenosylhomocysteinase: C5F49_03695.
(4) L-Serine + L-Homocysteine => L-Cystathionine. Reaction R01290. No gene is listed for this step.

## Further reactions
* 5-Methyltetrahydrofolate <=> Tetrahydrofolate. 5-Methyltetrahydrofolate + L-Homocysteine <=> Tetrahydrofolate + L-Methionine (R00946, EC 2.1.1.13). Catalysed by 5-methyltetrahydrofolate--homocysteine methyltransferase: C5F49_06910, C5F49_06915.
* Folinic acid => 5,10-Methenyltetrahydrofolate. ATP + Folinic acid + H+ <=> ADP + Orthophosphate + 5,10-Methenyltetrahydrofolate (R02301, EC 6.3.3.2). Catalysed by 5-formyltetrahydrofolate cyclo-ligase: C5F49_06345.
* 5,10-Methenyltetrahydrofolate => Tetrahydrofolate. 5'-Phosphoribosylglycinamide + 5,10-Methenyltetrahydrofolate + H2O <=> 5'-Phosphoribosyl-N-formylglycinamide + Tetrahydrofolate (R04326, EC 2.1.2.2). Catalysed by phosphoribosylglycinamide formyltransferase 1: C5F49_06325.
* 10-Formyltetrahydrofolate => Tetrahydrofolate. 10-Formyltetrahydrofolate + H2O <=> Formate + Tetrahydrofolate (R00944, EC 3.5.1.10). Catalysed by formyltetrahydrofolate deformylase: C5F49_01085.
* 10-Formyltetrahydrofolate <=> Tetrahydrofolate. 10-Formyltetrahydrofolate + 5'-Phosphoribosylglycinamide <=> Tetrahydrofolate + 5'-Phosphoribosyl-N-formylglycinamide (R04325, EC 2.1.2.2). Catalysed by phosphoribosylglycinamide formyltransferase 1: C5F49_06325.

Name of this pathway: One carbon pool by folate - Nitrosopumilus oxyclinae
KEGG pathway nox00670
Class: Metabolism > Metabolism of cofactors and vitamins
